Organism: Gallus gallus

Inferred computationally, by protein orthology, from the curated human pathway; names of forms and residue numbers follow that pathway's proteins.

Steps, following the curated links (steps without a link are placed after those that make their inputs):

1. POLB-mediated DNA strand displacement synthesis
Reaction: PARP1,PARP2:FEN1:POLB:SSB(3'dNMP-displaced 5'ddRP)-dsDNA + 10 dNTP => 10 PPi + PARP1,PARP2:FEN1:POLB:SSB(3'poly-dNMP-displaced 5'ddRP-FLAP)-dsDNA
Takes place in: nucleoplasm
Enzyme or catalyst: PARP1,PARP2:FEN1:POLB:SSB(3'dNMP-displaced 5'ddRP)-dsDNA, DNA-directed DNA polymerase activity (active unit: POLB) (EC 2.7.7.7)
Where:
  PARP1,PARP2:FEN1:POLB:SSB(3'dNMP-displaced 5'ddRP)-dsDNA = complex of PARP1,PARP2 dimers, Ghost homologue of SSB(3'dNMP-displaced 5'ddRP)-dsDNA, POLB, FEN1
  PARP1,PARP2 dimers = complex of 2 PARP1
  dNTP = 2'-deoxyribonucleoside triphosphate
  PARP1,PARP2:FEN1:POLB:SSB(3'poly-dNMP-displaced 5'ddRP-FLAP)-dsDNA = complex of PARP1,PARP2 dimers, Ghost homologue of SSB(3'poly-dNMP-displaced 5'ddRP-FLAP)-dsDNA, POLB, FEN1
Evidence (PubMed): 11440997, 9214649, 15561706, 11340072
Leads to: step 2

2. PARP1,PARP2 dimers bound to FEN1 and POLB autoPARylate
Reaction: NAD + PARP1,PARP2:FEN1:POLB:SSB(3'poly-dNMP-displaced 5'ddRP-FLAP)-dsDNA => PAR-PARP1,PAR-PARP2:FEN1:POLB:SSB(3'poly-dNMP-displaced 5'ddRP-FLAP)-dsDNA + NAM
Takes place in: nucleoplasm
Enzyme or catalyst: PARP1,PARP2:FEN1:POLB:SSB(3'poly-dNMP-displaced 5'ddRP-FLAP)-dsDNA, NAD+ poly-ADP-ribosyltransferase activity (active unit: PARP1,PARP2 dimers) (EC 2.4.2.30)
Where:
  PAR-PARP1,PAR-PARP2:FEN1:POLB:SSB(3'poly-dNMP-displaced 5'ddRP-FLAP)-dsDNA = complex of PAR-PARP1,PAR-PARP2 dimers, Ghost homologue of SSB(3'poly-dNMP-displaced 5'ddRP-FLAP)-dsDNA, POLB, FEN1
  PAR-PARP1,PAR-PARP2 dimers = complex of 2 PAR-PARP1
  PAR-PARP1: with L-glutamyl-5-poly(ADP-ribose)
  NAM = nicotinamide
Evidence (PubMed): 11440997, 8003475
Leads to: step 3

3. PAR-PARP1,PAR-PARP2 dissociate from FEN1 and POLB
Reaction: PAR-PARP1,PAR-PARP2:FEN1:POLB:SSB(3'poly-dNMP-displaced 5'ddRP-FLAP)-dsDNA => PAR-PARP1,PAR-PARP2 dimers + FEN1:POLB:SSB(3'poly-dNMP-displaced 5'ddRP-FLAP)-dsDNA
Takes place in: nucleoplasm
Where:
  FEN1:POLB:SSB(3'poly-dNMP-displaced 5'ddRP-FLAP)-dsDNA = complex of Ghost homologue of SSB(3'poly-dNMP-displaced 5'ddRP-FLAP)-dsDNA, POLB, FEN1
Evidence (PubMed): 6278323, 15731342, 21183466, 20573551, 19778542, 15193131
Leads to: step 4

4. PARG dePARylates PARP1,PARP2
Reaction: PAR-PARP1,PAR-PARP2 dimers + H2O => PARP1,PARP2 dimers + ADP-D-ribose
Takes place in: nucleoplasm
Enzyme or catalyst: PARG, poly(ADP-ribose) glycohydrolase activity (EC 3.2.1.143)
Evidence (PubMed): 17548475, 15607977, 21398629

5. LIG1 binds POLB at long-patch BER site
Reaction: POLB:SSB(3'poly-dNMP)-dsDNA + LIG1 => LIG1:POLB:SSB(3'poly-dNMP)-dsDNA
Takes place in: nucleoplasm
Where:
  POLB:SSB(3'poly-dNMP)-dsDNA = complex of POLB, Ghost homologue of SSB(3'poly-dNMP)-dsDNA
  LIG1:POLB:SSB(3'poly-dNMP)-dsDNA = complex of POLB:SSB(3'poly-dNMP)-dsDNA, LIG1
Evidence (PubMed): 11554294, 8663274, 12200445, 19329425, 9685411
Leads to: step 6

6. LIG1 bound to POLB ligates SSB
Reaction: LIG1:POLB:SSB(3'poly-dNMP)-dsDNA => LIG1:POLB:dsDNA
Takes place in: nucleoplasm
Enzyme or catalyst: LIG1:POLB:SSB(3'poly-dNMP)-dsDNA, DNA ligase activity (active unit: LIG1) (EC 6.5.1)
Where:
  LIG1:POLB:dsDNA = complex of Ghost homologue of dsDNA, POLB, LIG1
Evidence (PubMed): 11554294, 12200445, 19329425, 8264597

7. ADPRHL2 hydrolyses poly(ADP-ribose)
Reaction: poly(ADP-ribose) + H2O => poly(ADP-ribose) + ADP-ribose
Takes place in: mitochondrial matrix
Enzyme or catalyst: ADPRHL2, poly(ADP-ribose) glycohydrolase activity (EC 3.2.1.143)
Where:
  ADP-ribose = ADP-D-ribose(2-)
Evidence (PubMed): 22433848, 17991898, 16278211

Participating genes (6): ADPRHL2, FEN1, LIG1, PARG, PARP1, POLB

Pathway: POLB-Dependent Long Patch Base Excision Repair
Reactome R-GGA-110362

Parent pathway: Resolution of AP sites via the multiple-nucleotide patch replacement pathway

Evidence (PubMed): 11554294, 15135726, 12200445, 9685411, 11440997, 9214649, 15561706, 11340072